MapMan bin: Lipid metabolism > lipid degradation > sphingolipid degradation > sphingosine-1-phosphate lyase
Species: Oryza alta
Database: MapMan bin assignment (PLAZA 5.0)
Identifier: 5.7.5.4
Parent bin: Lipid metabolism > lipid degradation > sphingolipid degradation

Genes assigned to this bin (2):
- GWHGAZTO041630
- GWHGAZTO052900
